A KEGG organism pathway
Organism: Pseudomonas zeae (Prokaryotes > Bacteria > other Gammaproteobacteria > Pseudomonas)
Genes are placed on KEGG's reference pathway by orthology. The organism may not use every step.

[Reactions]
- 4-Aminobutanoate <=> Succinate semialdehyde. 4-Aminobutanoate + 2-Oxoglutarate <=> Succinate semialdehyde + L-Glutamate (R01648, EC 2.6.1.19). Catalysed by 5-aminovalerate/4-aminobutyrate aminotransferase: gabT (HU754_001995).
- Succinate semialdehyde => Succinate. Succinate semialdehyde + NAD+ + H2O <=> Succinate + NADH + H+ (R00713, EC 1.2.1.16, 1.2.1.24). Catalysed by succinate-semialdehyde dehydrogenase / glutarate-semialdehyde dehydrogenase: gabD (HU754_001990), HU754_017885, HU754_026335; succinate-semialdehyde dehydrogenase: HU754_017790.
- Succinate semialdehyde => Succinate. Succinate semialdehyde + NADP+ + H2O <=> Succinate + NADPH + H+ (R00714, EC 1.2.1.16, 1.2.1.79). Catalysed by succinate-semialdehyde dehydrogenase / glutarate-semialdehyde dehydrogenase: gabD, HU754_017885, HU754_026335; succinate-semialdehyde dehydrogenase: HU754_017790.
- L-Glutamate <=> Ammonia + 2-Oxoglutarate. L-Glutamate + NAD+ + H2O <=> 2-Oxoglutarate + Ammonia + NADH + H+ (R00243, EC 1.4.1.2). Catalysed by glutamate dehydrogenase: HU754_017265.
- L-Glutamate <=> Ammonia + 2-Oxoglutarate. L-Glutamate + NADP+ + H2O <=> 2-Oxoglutarate + Ammonia + NADPH + H+ (R00248, EC 1.4.1.13, 1.4.1.4). Catalysed by glutamate dehydrogenase (NADP+): gdhA (HU754_025890); glutamate synthase (NADPH) large chain: gltB (HU754_003175); glutamate synthase (NADPH) small chain: HU754_003180.
- L-Glutamine + 2-Oxoglutarate => L-Glutamate. 2 L-Glutamate + NADP+ <=> L-Glutamine + 2-Oxoglutarate + NADPH + H+ (R00114, EC 1.4.1.13). Catalysed by glutamate synthase (NADPH) large chain: gltB; glutamate synthase (NADPH) small chain: HU754_003180.
- L-Glutamate => L-Glutamine. ATP + L-Glutamate + Ammonia <=> ADP + Orthophosphate + L-Glutamine (R00253, EC 6.3.1.2). Catalysed by glutamine synthetase: glnA (HU754_002840), HU754_012295, HU754_012375, HU754_014245, HU754_015295, HU754_018660, HU754_022480, HU754_028800, HU754_028810.
- L-Glutamine => Ammonia + L-Glutamate. L-Glutamine + H2O <=> L-Glutamate + Ammonia (R00256, EC 3.5.1.2, 3.5.1.38, 6.3.5.5). Catalysed by glutaminase: glsB (HU754_018300); carbamoyl-phosphate synthase large subunit: carB (HU754_005275); carbamoyl-phosphate synthase small subunit: carA (HU754_005270); glutamin-(asparagin-)ase: HU754_019400.
- L-Glutamine => Carbamoyl phosphate. 2 ATP + L-Glutamine + HCO3- + H2O <=> 2 ADP + Orthophosphate + L-Glutamate + Carbamoyl phosphate (R00575, EC 6.3.5.5). Catalysed by carbamoyl-phosphate synthase large subunit: carB; carbamoyl-phosphate synthase small subunit: carA.
- 2-Oxoglutaramate => 2-Oxoglutarate. 2-Oxoglutaramate + H2O <=> 2-Oxoglutarate + Ammonia (R00269, EC 3.5.1.3). Catalysed by omega-amidase: HU754_024275.
- L-Glutamine => D-Glucosamine 6-phosphate. L-Glutamine + D-Fructose 6-phosphate <=> L-Glutamate + D-Glucosamine 6-phosphate (R00768, EC 2.6.1.16). Catalysed by glutamine---fructose-6-phosphate transaminase (isomerizing): glmS (HU754_000935), HU754_006550.
- L-Glutamine => 5-Phosphoribosylamine. 5-Phosphoribosylamine + Diphosphate + L-Glutamate <=> L-Glutamine + 5-Phospho-alpha-D-ribose 1-diphosphate + H2O (R01072, EC 2.4.2.14). Catalysed by amidophosphoribosyltransferase: purF (HU754_019490).
- (S)-1-Pyrroline-5-carboxylate <=> L-Glutamate. (S)-1-Pyrroline-5-carboxylate + NAD+ + 2 H2O <=> L-Glutamate + NADH + H+ (R00707, EC 1.2.1.88). Catalysed by RHH-type transcriptional regulator, proline utilization regulon repressor / proline dehydrogenase / delta 1-pyrroline-5-carboxylate dehydrogenase: putA (HU754_003370).
- (S)-1-Pyrroline-5-carboxylate <=> L-Glutamate. (S)-1-Pyrroline-5-carboxylate + NADP+ + 2 H2O <=> L-Glutamate + NADPH + H+ (R00708, EC 1.2.1.88). Catalysed by RHH-type transcriptional regulator, proline utilization regulon repressor / proline dehydrogenase / delta 1-pyrroline-5-carboxylate dehydrogenase: putA.
- L-Alanine <=> Pyruvate. L-Alanine + 2-Oxoglutarate <=> Pyruvate + L-Glutamate (R00258, EC 2.6.1.2). Catalysed by alanine-synthesizing transaminase: HU754_021160.
- 2-Oxosuccinamate => Oxaloacetate. 2-Oxosuccinamate + H2O <=> Oxaloacetate + Ammonia (R00348, EC 3.5.1.3). Catalysed by omega-amidase: HU754_024275.
- L-Aspartate <=> Oxaloacetate. L-Aspartate + 2-Oxoglutarate <=> Oxaloacetate + L-Glutamate (R00355, EC 2.6.1.1). Catalysed by aspartate aminotransferase: HU754_009040.
- L-Aspartate => Oxaloacetate. L-Aspartate + H2O + Oxygen <=> Oxaloacetate + Ammonia + Hydrogen peroxide (R00357, EC 1.4.3.16). Catalysed by L-aspartate oxidase: nadB (HU754_008310).
- L-Asparagine => L-Aspartate. L-Asparagine + H2O <=> L-Aspartate + Ammonia (R00485, EC 3.5.1.1, 3.5.1.38). Catalysed by L-asparaginase: HU754_000590; glutamin-(asparagin-)ase: HU754_019400.
- L-Aspartate => Fumarate. L-Aspartate <=> Fumarate + Ammonia (R00490, EC 4.3.1.1). Catalysed by aspartate ammonia-lyase: HU754_000580.
- L-Aspartate <=> L-Asparagine. ATP + L-Aspartate + L-Glutamine + H2O <=> AMP + Diphosphate + L-Asparagine + L-Glutamate (R00578, EC 6.3.5.4). Catalysed by asparagine synthase (glutamine-hydrolysing): HU754_021660.
- L-Aspartate => N6-(1,2-Dicarboxyethyl)-AMP. GTP + IMP + L-Aspartate <=> GDP + Orthophosphate + N6-(1,2-Dicarboxyethyl)-AMP (R01135, EC 6.3.4.4). Catalysed by adenylosuccinate synthase: HU754_003775.
- N6-(1,2-Dicarboxyethyl)-AMP => Fumarate. N6-(1,2-Dicarboxyethyl)-AMP <=> Fumarate + AMP (R01083, EC 4.3.2.2). Catalysed by adenylosuccinate lyase: purB (HU754_011515).
- L-Aspartate => N-Carbamoyl-L-aspartate. Carbamoyl phosphate + L-Aspartate <=> Orthophosphate + N-Carbamoyl-L-aspartate (R01397, EC 2.1.3.2). Catalysed by aspartate carbamoyltransferase catalytic subunit: HU754_028355.
- L-Aspartate => N-(L-Arginino)succinate. ATP + L-Citrulline + L-Aspartate <=> AMP + Diphosphate + N-(L-Arginino)succinate (R01954, EC 6.3.4.5). Catalysed by argininosuccinate synthase: HU754_023825.
- N-(L-Arginino)succinate => Fumarate. N-(L-Arginino)succinate <=> Fumarate + L-Arginine (R01086, EC 4.3.2.1). Catalysed by argininosuccinate lyase: argH (HU754_029190).

Name of this pathway: Alanine, aspartate and glutamate metabolism - Pseudomonas zeae
KEGG pathway pze00250
Class: Metabolism > Amino acid metabolism
